Guanine degradation in Equus caballus

Class: Purine metabolism. Proteins placed by automatic annotation (unreviewed entries).

Sub-pathway: xanthine from guanine
Step 1 of 1: guanine deaminase (EC 3.5.4.3). Genes: GDA (F7C708)
  guanine + H2O + H(+) = xanthine + NH4(+) [RHEA:14665]
